RNA processing > organelle machinery > ribonuclease activities > endoribonuclease (CSP41)
Zea mays, MapMan bin assignment (PLAZA 5.0)

Identifier: 16.11.1.5
Parent bin: RNA processing > organelle machinery > ribonuclease activities

Genes assigned to this bin (2):
- LOC100193292 (uncharacterized LOC100193292)
- LOC103632122 (chloroplast stem-loop binding protein of 41 kDa a, chloroplastic)
